Organism: Polynucleobacter wuianus. Proteins placed by automatic annotation (unreviewed entries).

Sub-pathway: protein N(6)-(lipoyl)lysine from octanoyl-[acyl-carrier-protein]
Step 1 of 2: lipoyl(octanoyl) transferase (EC 2.3.1.181). Genes: lipB (A8O14_10925, A0A191UHS0)
  octanoyl-[ACP] + L-lysyl-[protein] = N(6)-octanoyl-L-lysyl-[protein] + holo-[ACP] + H(+) [RHEA:17665]
Step 2 of 2: lipoyl synthase (EC 2.8.1.8). Genes: lipA (A8O14_10920, A0A191UI12)
  [[Fe-S] cluster scaffold protein carrying a second [4Fe-4S](2+) cluster] + N(6)-octanoyl-L-lysyl-[protein] + 2 oxidized [2Fe-2S]-[ferredoxin] + 2 S-adenosyl-L-methionine + 4 H(+) = [[Fe-S] cluster scaffold protein] + N(6)-[(R)-dihydrolipoyl]-L-lysyl-[protein] + 4 Fe(3+) + 2 hydrogen sulfide + 2 5'-deoxyadenosine + 2 L-methionine + 2 reduced [2Fe-2S]-[ferredoxin] [RHEA:16585]

Pathway: protein lipoylation via endogenous pathway (protein modification) in Polynucleobacter wuianus.
